KDO(2)-lipid A biosynthesis in Thiogranum longum

Class: Glycolipid biosynthesis. Proteins placed by automatic annotation (unreviewed entries).

Sub-pathway: KDO(2)-lipid A from CMP-3-deoxy-D-manno-octulosonate and lipid IV(A)
Step 3 of 4: Kdo2-lipid IVA acyltransferase (EC 2.3.1.241). Genes: lpxL (DFR30_2748, A0A4R1HBS3)
  an alpha-Kdo-(2->4)-alpha-Kdo-(2->6)-lipid IVA + a fatty acyl-[ACP] = an alpha-Kdo-(2->4)-alpha-Kdo-(2->6)-(acyl)-lipid IVA + holo-[ACP] [RHEA:69396]

Not placed at a step:
Other members. Genes: acpP (DFR30_1586, A0A4R1HAE5)
